Organism: Oryza alta
Source: MapMan bin assignment (PLAZA 5.0)

Genes assigned to this bin (2):
- GWHGAZTO016831
- GWHGAZTO068570

MapMan bin: RNA processing > pre-mRNA splicing > U2-type-intron-specific major spliceosome > U2 small nuclear ribonucleoprotein particle (snRNP) > snRNP-associated protein (SR140)
Identifier: 16.2.1.2.10
Parent bin: RNA processing > pre-mRNA splicing > U2-type-intron-specific major spliceosome > U2 small nuclear ribonucleoprotein particle (snRNP)
